Pathway: Biosynthesis of various alkaloids - Burkholderia savannae
KEGG pathway bsav00996
Organism: Burkholderia savannae (Prokaryotes > Bacteria > Betaproteobacteria > Burkholderia)
Genes are placed on KEGG's reference pathway by orthology. The organism may not use every step.
Class: Metabolism > Biosynthesis of other secondary metabolites

Reactions:
* Feruloyl-CoA => 4-Hydroxy-3-methoxyphenyl-beta-hydroxypropanoyl-CoA. Feruloyl-CoA + H2O <=> 4-Hydroxy-3-methoxyphenyl-beta-hydroxypropanoyl-CoA (R05772, EC 4.1.2.61). Catalysed by feruloyl-CoA hydratase/lyase: WS86_22695.
* 4-Hydroxy-3-methoxyphenyl-beta-hydroxypropanoyl-CoA <=> 4-Hydroxy-3-methoxy-benzaldehyde + Acetyl-CoA (R05773, EC 4.1.2.61). Catalysed by feruloyl-CoA hydratase/lyase: WS86_22695.
